NAD biosynthesis in Iamia majanohamensis DSM 19957

Genome GCF_028532485.1 (Actinomycetota); 7 of 9 orthologous groups present.

- NadB, Aspartate oxidase (COG0029; EC 1.4.3.16): PO878_RS18320 (WP_272735980.1, 543 aa)
- NadA, Quinolinate synthase (COG0379; EC 2.5.1.72): PO878_RS10115 (WP_272738594.1, 370 aa)
- NadC, Nicotinate-nucleotide pyrophosphorylase (COG0157; EC 2.4.2.19): PO878_RS03315 (WP_272737273.1, 291 aa)
- PncB, Nicotinate phosphoribosyltransferase (COG1488; EC 6.3.4.21): PO878_RS21055 (WP_272736506.1, 508 aa)
- NadD, Nicotinate mononucleotide adenylyltransferase (COG1057; EC 2.7.7.18): PO878_RS06130 (WP_272737821.1, 199 aa), PO878_RS09245 (WP_272738422.1, 214 aa)
- NadE, NAD+ synthase (COG0171; EC 6.3.1.5): PO878_RS18635 (WP_272736041.1, 576 aa)
- PncC, Nicotinamide mononucleotide deamidase (COG1546; EC 3.5.1.42): PO878_RS05820 (WP_272737760.1, 500 aa), PO878_RS12790 (WP_272734898.1, 450 aa)
Not found in this genome: NadR (COG1056), NadR3 (COG3172)
